L-valine biosynthesis in Sclerotinia borealis F-4128

Class: Amino-acid biosynthesis. Proteins placed by automatic annotation (unreviewed entries).

Sub-pathway: L-valine from pyruvate
Step 1 of 4: acetolactate synthase (EC 2.2.1.6). Genes: SBOR_3175 (W9CKD1)
  2 pyruvate + H(+) = (2S)-2-acetolactate + CO2 [RHEA:25249]
Step 2 of 4: ketol-acid reductoisomerase (NADP(+)) (EC 1.1.1.86); ketol-acid reductoisomerase [NAD(P)(+)] (EC 1.1.1.383). Genes: SBOR_7051 (W9C9P4)
  (2R)-2,3-dihydroxy-3-methylbutanoate + NADP(+) = (2S)-2-acetolactate + NADPH + H(+) [RHEA:22068]
  (2R,3R)-2,3-dihydroxy-3-methylpentanoate + NADP(+) = (S)-2-ethyl-2-hydroxy-3-oxobutanoate + NADPH + H(+) [RHEA:13493]
Step 3 of 4: dihydroxy-acid dehydratase (EC 4.2.1.9). Genes: SBOR_1825 (W9CPR8)
  (2R)-2,3-dihydroxy-3-methylbutanoate = 3-methyl-2-oxobutanoate + H2O [RHEA:24809]
  (2R,3R)-2,3-dihydroxy-3-methylpentanoate = (S)-3-methyl-2-oxopentanoate + H2O [RHEA:27694]
Step 3 of 4: dihydroxy-acid dehydratase (EC 4.2.1.9). Genes: SBOR_1818 (W9CTD2)
  (2R,3R)-2,3-dihydroxy-3-methylpentanoate = (S)-3-methyl-2-oxopentanoate + H2O [RHEA:27694]
  (2R)-2,3-dihydroxy-3-methylbutanoate = 3-methyl-2-oxobutanoate + H2O [RHEA:24809]

Not placed at a step:
Other members. Genes: SBOR_2500 (W9CK10)
